# Multi-process regulation > pyrophosphate homeostasis

Organism: Oropetium thomaeum
Source: MapMan bin assignment (PLAZA 5.0)

Multi-process regulation > pyrophosphate homeostasis > cytosolic pyrophosphatase (6):
Ot_Chr1_g19312, Ot_Chr1_g20966, Ot_Chr1_g24892, Ot_Chr3_g12899, Ot_Chr5_g04985, Ot_Chr5_g15328

Multi-process regulation > pyrophosphate homeostasis > plastidial pyrophosphatase (1):
Ot_Chr1_g04333

Multi-process regulation > pyrophosphate homeostasis > proton-translocating pyrophosphatase (VHP1) (6):
Ot_Chr2_gn32480, Ot_Chr1_gn31336, Ot_Chr1_gn30708, Ot_Chr2_g17347, Ot_Chr5_g03006, Ot_Chr3_g22307

Identifier: 27.6
Parent bin: Multi-process regulation
Child terms with annotated genes: Multi-process regulation > pyrophosphate homeostasis > cytosolic pyrophosphatase (6); Multi-process regulation > pyrophosphate homeostasis > plastidial pyrophosphatase (1); Multi-process regulation > pyrophosphate homeostasis > proton-translocating pyrophosphatase (VHP1) (6)
